Pathway: Inositol phosphate metabolism - Candidatus Endomicrobiellum trichonymphae Rs-D17 genomovar Ri2008
KEGG pathway rsd00562
Organism: Candidatus Endomicrobiellum trichonymphae Rs-D17 genomovar Ri2008 (Prokaryotes > Bacteria > Elusimicrobiota > Endomicrobiellum)
Projected from a reference pathway through KEGG orthologs, so not all of it need apply to this organism.
Only part of this genome's gene assignments is listed here.
Class: Metabolism > Carbohydrate metabolism

Reactions:
* 1D-myo-Inositol 3-phosphate => myo-Inositol. 1D-myo-Inositol 3-phosphate + H2O <=> myo-Inositol + Orthophosphate (R01187, EC 3.1.3.25). Catalysed by myo-inositol-1(or 4)-monophosphatase: TGRD_658, TGRD_668.
* Inositol 1-phosphate => myo-Inositol. Inositol 1-phosphate + H2O <=> myo-Inositol + Orthophosphate (R01185, EC 3.1.3.25). Catalysed by myo-inositol-1(or 4)-monophosphatase: TGRD_658, TGRD_668.
* Glycerone phosphate => D-Glyceraldehyde 3-phosphate. D-Glyceraldehyde 3-phosphate <=> Glycerone phosphate (R01015, EC 5.3.1.1). Catalysed by triosephosphate isomerase (TIM): TGRD_307, TGRD_312.
* myo-Inositol 4-phosphate => myo-Inositol. myo-Inositol 4-phosphate + H2O <=> myo-Inositol + Orthophosphate (R01186, EC 3.1.3.25). Catalysed by myo-inositol-1(or 4)-monophosphatase: TGRD_658, TGRD_668.
